A KEGG organism pathway
Organism: Paenibacillus polygoni (Prokaryotes > Bacteria > Bacilli > Paenibacillus)
Derived from the reference map by orthology, which does not show that the pathway is active here.

[Reactions]
- Acetyl-CoA <=> Acetoacetyl-CoA. 2 Acetyl-CoA <=> CoA + Acetoacetyl-CoA (R00238, EC 2.3.1.9). Catalysed by acetyl-CoA C-acetyltransferase: QPK24_13835.
- Succinate <=> Fumarate. Quinone + Succinate <=> Hydroquinone + Fumarate (R02164, EC 1.3.5.1). Catalysed by succinate dehydrogenase flavoprotein subunit: sdhA (QPK24_19780); succinate dehydrogenase iron-sulfur subunit: sdhB (QPK24_19775); succinate dehydrogenase cytochrome b subunit: QPK24_19785.
- Pyruvate => Acetyl-CoA. Acetyl-CoA + Formate <=> CoA + Pyruvate (R00212, EC 2.3.1.54). Catalysed by formate C-acetyltransferase: pflB (QPK24_16930).
- Pyruvate => (S)-2-Acetolactate. (S)-2-Acetolactate + CO2 <=> 2 Pyruvate (R00226, EC 2.2.1.6). Catalysed by acetolactate synthase I/II/III large subunit: ilvB (QPK24_07050); acetolactate synthase I/III small subunit: ilvN (QPK24_07055).
- (R)-Acetoin <=> (R,R)-Butane-2,3-diol. (R,R)-Butane-2,3-diol + NAD+ <=> (R)-Acetoin + NADH + H+ (R02946, EC 1.1.1.4). Catalysed by (R,R)-butanediol dehydrogenase / meso-butanediol dehydrogenase / diacetyl reductase: QPK24_02115.
- Diacetyl => (R)-Acetoin. (R)-Acetoin + NAD+ <=> Diacetyl + NADH + H+ (R02855, EC 1.1.1.303). Catalysed by (R,R)-butanediol dehydrogenase / meso-butanediol dehydrogenase / diacetyl reductase: QPK24_02115.
- Pyruvate => Acetyl-CoA. 2 Reduced ferredoxin + Acetyl-CoA + CO2 + 2 H+ <=> 2 Oxidized ferredoxin + Pyruvate + CoA (R01196, EC 1.2.7.1). Catalysed by pyruvate ferredoxin oxidoreductase alpha subunit: QPK24_03390; pyruvate ferredoxin oxidoreductase gamma subunit: QPK24_03385.
- Butanal => Butanoyl-CoA. Butanal + CoA + NAD+ <=> Butanoyl-CoA + NADH + H+ (R01172, EC 1.2.1.10). Catalysed by acetaldehyde dehydrogenase / alcohol dehydrogenase: adhE (QPK24_16935).
- Crotonoyl-CoA => Butanoyl-CoA. Butanoyl-CoA + NAD+ <=> Crotonoyl-CoA + NADH + H+ (R01171, EC 1.3.1.44). Catalysed by enoyl-[acyl-carrier protein] reductase / trans-2-enoyl-CoA reductase (NAD+): QPK24_18555.
- (S)-3-Hydroxybutanoyl-CoA <=> Acetoacetyl-CoA. (S)-3-Hydroxybutanoyl-CoA + NAD+ <=> Acetoacetyl-CoA + NADH + H+ (R01975, EC 1.1.1.35). Catalysed by 3-hydroxyacyl-CoA dehydrogenase: QPK24_14245.
- (S)-3-Hydroxybutanoyl-CoA <=> Acetoacetyl-CoA. (S)-3-Hydroxybutanoyl-CoA + NADP+ <=> Acetoacetyl-CoA + NADPH + H+ (R01976, EC 1.1.1.157). Catalysed by 3-hydroxybutyryl-CoA dehydrogenase: QPK24_16040.
- (R)-3-Hydroxybutanoyl-CoA <=> Crotonoyl-CoA. (R)-3-Hydroxybutanoyl-CoA <=> Crotonoyl-CoA + H2O (R03027, EC 4.2.1.55). Catalysed by 3-hydroxybutyryl-CoA dehydratase: QPK24_13825.
- meso-2,3-Butanediol <=> (S)-Acetoin. meso-2,3-Butanediol + NAD+ <=> (S)-Acetoin + NADH + H+ (R10504, EC 1.1.1.-). Catalysed by (R,R)-butanediol dehydrogenase / meso-butanediol dehydrogenase / diacetyl reductase: QPK24_02115.

Name of this pathway: Butanoate metabolism - Paenibacillus polygoni
KEGG pathway ppog00650
Class: Metabolism > Carbohydrate metabolism
